Pathway: Chlorocyclohexane and chlorobenzene degradation - Globicatella sanguinis
KEGG pathway gsg00361
Organism: Globicatella sanguinis (Prokaryotes > Bacteria > Bacilli > Globicatella)
Genes are placed on KEGG's reference pathway by orthology. The organism may not use every step.
Only part of this genome's gene assignments is listed here.
Class: Metabolism > Xenobiotics biodegradation and metabolism

Reactions:
Chloroacetic acid => Glycolate. Chloroacetic acid + H2O <=> Glycolate + Hydrochloric acid (R05287, EC 3.8.1.2). Catalysed by 2-haloacid dehalogenase: CYJ72_001060.
